# Protein biosynthesis > organelle machinery > plastidial ribosome > large ribosomal subunit proteome > component psRPL9

Organism: Tripterygium wilfordii
Source: MapMan bin assignment (PLAZA 5.0)

Genes assigned to this bin (2):
- TWI79G1340
- TWI75G0936

Identifier: 17.7.2.1.7
Parent bin: Protein biosynthesis > organelle machinery > plastidial ribosome > large ribosomal subunit proteome
